A KEGG organism pathway
Organism: Helicobacter cetorum MIT 00-7128 (Prokaryotes > Bacteria > Campylobacterota > Helicobacter)
The steps and any description are KEGG's general ones. This genome's genes are matched to them by orthology.

## Reactions
Succinate + Quinone => Fumarate + Hydroquinone. Quinone + Succinate <=> Hydroquinone + Fumarate (R02164, EC 1.3.5.1). Catalysed by succinate dehydrogenase flavoprotein subunit: HCW_02980; succinate dehydrogenase iron-sulfur subunit: frdB (HCW_02975); succinate dehydrogenase subunit C: HCW_02985.
Ubiquinone + NADH + H+ => Ubiquinol + NAD+. Ubiquinone + NADH + H+ + 4 H+ <=> Ubiquinol + NAD+ + 4 H+ (R11945, EC 7.1.1.2). Catalysed by NADH-quinone oxidoreductase subunit A: HCW_02130; NADH-quinone oxidoreductase subunit B: HCW_02125; NADH-quinone oxidoreductase subunit C: HCW_02120; NADH-quinone oxidoreductase subunit D: HCW_02115; NADH-quinone oxidoreductase subunit E: HCW_02110; NADH-quinone oxidoreductase subunit F: HCW_02105; NADH-quinone oxidoreductase subunit G: HCW_02100; NADH-quinone oxidoreductase subunit H: HCW_02095; NADH-quinone oxidoreductase subunit I: HCW_02090; NADH-quinone oxidoreductase subunit J: HCW_02085; NADH-quinone oxidoreductase subunit K: HCW_02080; NADH-quinone oxidoreductase subunit L: HCW_02075; NADH-quinone oxidoreductase subunit M: HCW_02070; NADH-quinone oxidoreductase subunit N: HCW_02065.

## Other genes on the map
HCW_00495: ubiquinol-cytochrome c reductase, iron-sulfur subunit [K00411; EC 7.1.1.8]
HCW_00490: ubiquinol-cytochrome c reductase cytochrome b subunit [K00412]
HCW_00485: ubiquinol cytochrome c oxidoreductase, cytochrome c1 subunit [K00413]
HCW_08765: cbb3-type cytochrome c oxidase subunit I [K00404; EC 7.1.1.9]
HCW_08760: cbb3-type cytochrome c oxidase subunit II [K00405]
HCW_08755: cytochrome c oxidase, cbb3-type, CcoQ subunit [K00407]
HCW_08750: cytochrome c oxidase, cbb3-type, subunit III [K00406]
HCW_02655: cytochrome c-553 [K08738]
HCW_08415: F0F1 ATP synthase subunit alpha [K02111; EC 7.1.2.2, 7.2.2.1]
HCW_08405: F0F1 ATP synthase subunit beta [K02112; EC 7.1.2.2, 7.2.2.1]
HCW_08410: F0F1 ATP synthase subunit gamma [K02115]
HCW_08420: F0F1 ATP synthase subunit delta [K02113]
atpC (HCW_08400): F0F1 ATP synthase subunit epsilon [K02114]
HCW_07210: F0F1 ATP synthase subunit A [K02108]
HCW_08425: F0F1 ATP synthase subunit B [K02109]
HCW_08430: F0F1 ATP synthase subunit B' [K02109]
HCW_03245: F0F1 ATP synthase subunit C [K02110]
HCW_06695: inorganic pyrophosphatase [K01507; EC 3.6.1.1]
HCW_03715: polyphosphate kinase [K00937; EC 2.7.4.1]

This pathway is Oxidative phosphorylation - Helicobacter cetorum MIT 00-7128.
KEGG pathway hce00190
Class: Metabolism > Energy metabolism

## Modules complete in this genome
Cytochrome c oxidase, cbb3-type (M00156)
NADH:quinone oxidoreductase, prokaryotes (M00144)
Cytochrome bc1 complex respiratory unit (M00151)
F-type ATPase, prokaryotes and chloroplasts (M00157)
